Urate degradation in Paenibacillus apii

Class: Purine metabolism. Proteins placed by automatic annotation (unreviewed entries).

Sub-pathway: (S)-allantoin from urate
Step 3 of 3: 2-oxo-4-hydroxy-4-carboxy-5-ureidoimidazoline decarboxylase (EC 4.1.1.97). Genes: uraD (G5B47_08785, A0A6M1PJH2)
  5-hydroxy-2-oxo-4-ureido-2,5-dihydro-1H-imidazole-5-carboxylate + H(+) = (S)-allantoin + CO2 [RHEA:26301]
